Organism: Hoylesella saccharolytica F0055. Proteins placed by automatic annotation (unreviewed entries).

Sub-pathway: GMP from XMP (L-Gln route)
Step 1 of 1: GMP synthase (glutamine-hydrolyzing) (EC 6.3.5.2). Genes: guaA (HMPREF9151_00724, L1NH17)
  XMP + L-glutamine + ATP + H2O = GMP + L-glutamate + AMP + diphosphate + 2 H(+) [RHEA:11680]

Pathway: GMP biosynthesis (purine metabolism) in Hoylesella saccharolytica F0055.
